Upstream protein: Pak4
Organism: Rattus norvegicus (translated from human by orthology)
Modification: phosphorylation
Evidence: text mining, prediction, high-throughput screens or automatic expansion of pathway diagrams; not curated as such by hand; the effect may be indirect

Proteins and sites reported downstream:
- Bad: Ser113 [PhosphoNetworks, REACH, Sparser; PMID 11950587, 16531274, 23642861]; Ser135 [PhosphoNetworks]; Ser137 [PhosphoNetworks]; Ser156 [PhosphoNetworks]
- Cebpb: Thr189 [REACH; PMID 30808546]
- Crtc1: Ser215 [Sparser; PMID 34125184]
- Ctnnd1: Ser288 [REACH, Sparser; PMID 28007610]
- Dcp1a: Ser82 [PhosphoNetworks]
- Khdrbs1: Ser20 [PhosphoNetworks]; Thr349 [PhosphoNetworks]
- Luc7l2: Ser384 [PhosphoNetworks]
- Myl9: Ser20 [Sparser; PMID 21907820]
- Nfatc4: Ser272 [PhosphoNetworks]; Ser289 [PhosphoNetworks]; Ser334 [PhosphoNetworks]; Ser676 [PhosphoNetworks]
- O70420: Ser379 [PhosphoNetworks]
- Smad2: Ser465 [REACH, RLIMS-P, Sparser; PMID 23934187, 28007610, 28542136]
- Stmn1: Ser16 [Sparser; PMID 20805321]
- Wnk1: Ser165 [PhosphoNetworks]; Ser183 [PhosphoNetworks]
- XP+220446: Ser737 [PhosphoNetworks]; Thr758 [PhosphoNetworks]; Ser760 [PhosphoNetworks]; Ser968 [PhosphoNetworks]